TRNA-queuosine biosynthesis in Erythrobacter dokdonensis DSW-74

Class: tRNA modification. Proteins placed by automatic annotation (unreviewed entries).

Member: preQ1 synthase (EC 1.7.1.13). Genes: queF (I603_0807, A0A1A7BFV2)
  7-aminomethyl-7-carbaguanine + 2 NADP(+) = 7-cyano-7-carbaguanine + 2 NADPH + 3 H(+) [RHEA:13409]
Member: tRNA-guanosine(34) preQ1 transglycosylase (EC 2.4.2.29). Genes: tgt (I603_1294, A0A1A7BJG0)
  7-aminomethyl-7-carbaguanine + guanosine(34) in tRNA = 7-aminomethyl-7-carbaguanosine(34) in tRNA + guanine [RHEA:24104]
Member: S-adenosylmethionine:tRNA ribosyltransferase-isomerase (EC 2.4.99.17). Genes: queA (I603_1290, A0A1A7BK44)
  7-aminomethyl-7-carbaguanosine(34) in tRNA + S-adenosyl-L-methionine = epoxyqueuosine(34) in tRNA + adenine + L-methionine + 2 H(+) [RHEA:32155]
Member: epoxyqueuosine reductase (EC 1.17.99.6). Genes: queG (I603_1543, A0A1A7BIV3)
  epoxyqueuosine(34) in tRNA + AH2 = queuosine(34) in tRNA + A + H2O [RHEA:32159]
